Pathway: Calcium signaling pathway - Tachysurus fulvidraco (yellow catfish)
KEGG pathway tfd04020
Organism: Tachysurus fulvidraco (yellow catfish) (Eukaryotes > Animals > Fishes > Siluriformes)
Derived from the reference map by orthology, which does not show that the pathway is active here.
Class: Environmental Information Processing > Signal transduction

Interactions and regulation (reference wiring, genes placed by orthology)
* slc8a2b group (slc8a2b, slc8a4b, slc8a1a, slc8a3, slc8a4a, slc8a2a) is linked to Sodium cation and Calcium cation (relation type not given).
* Calcium cation is linked to plcd1b group (plcd1b, plcd4a, plcd3a, plcd4b, plcd1a, plcd3b) and mcu (relation type not given).
* plcd1b group is linked to itpr1b group (itpr1b, itpr1a, itpr2, itpr3) via D-myo-Inositol 1,4,5-trisphosphate.
* plcd1b group is linked to prkcaa group (prkcaa, prkcab, prkcba, prkcbb, prkcg) via Diacylglycerol.
* itpr1b group is linked to Calcium cation (relation type not given).
* prkcaa group is linked to Calcium cation (relation type not given).
* chrm1a group (chrm1a, chrm1b, chrm3b, chrm3a, chrm5b, chrm5a, adrb1, adrb2a, adrb2b, adrb3a, drd1b, drd1a, hrh2b, hrh2a, htr4, htr5aa, htr5ab, htr6, htr7c, htr7a, adora2ab, adora2b, drd5a, si:dkey-247m21.3, 113650066 [HTR4], 113662665 [HTR7], 113651732 [ADORA2B], 113662051 [DRD5]) activates gnas group (gnas, gnal2, gnal, 113658500 [GNAS]).
* gnas group activates adcy1b group (adcy1b, adcy1a, adcy2b, adcy2a, adcy3a, adcy7, adcy8, adcy9a, 113651668 [ADCY3], 113635544 [ADCY4], si:dkey-206f10.1).
* adcy1b group is linked to prkacab group (prkacab, prkacbb, prkacba, prkacaa) via 3',5'-Cyclic AMP.
* prkacab group inhibits pln1/113651075 [PLN] by phosphorylation.
* pln1/113651075 [PLN] inhibits atp2a2a group (atp2a2a, atp2a2b, atp2a1l, atp2a1, atp2a3, si:dkey-28b4.8).
* atp2a2a group is linked to Calcium cation (relation type not given).
* atp2b1b group (atp2b1b, atp2b4, atp2b1a, atp2b2, atp2b3b) is linked to Calcium cation (relation type not given).
* stim1a group (stim1a, stim1b, stim2b, stim2a) activates orai1b/orai1a/orai2.
* orai1b/orai1a/orai2 is linked to Calcium cation (relation type not given).
* 113637956 [SLN] inhibits atp2a2a group.
* The complex of vdac2 group (vdac2, 113634812 [VDAC2], 113638373 [VDAC3], 113638426 [VDAC3]) + ppifa/113634819 [PPIF]/125145355 [PPIF] + slc25a4 group (slc25a4, slc25a5, slc25a6, 113634424 [SLC25A4S], si:dkey-251i10.1) is linked to Calcium cation (relation type not given).
* tnnc1b is linked to Calcium cation (relation type not given).
* cacna1c group (cacna1c, cacna1da, cacna1db, cacna1fb, cacna1fa, cacna1sa, cacna1sb) is linked to Calcium cation (relation type not given).
* cacna1c group activates ryr1a group (ryr1a, ryr2a, ryr2b, ryr3, 113650773 [RYR1], 113660277 [RYR3]).
* ryr1a group is linked to Calcium cation (relation type not given).
* cacna1ab group (cacna1ab, cacna1aa, cacna1bb, cacna1ba, cacna1ea, cacna1eb) is linked to Calcium cation (relation type not given).
* cacna1g group (cacna1g, cacna1ha, cacna1ia, 113647309 [CACNA1I]) is linked to Calcium cation (relation type not given).
* chrna8 group (chrna8, chrna11, chrna7a, grin1a, grin1b, grin2ab, grin2aa, grin2ba, grin2bb, grin2cb, grin2ca, grin2da, grin2db, grin3a, grin3ba, grin3bb, p2rx1, p2rx2, p2rx3b, p2rx3a, p2rx4a, p2rx5, p2rx8, 113639216 [CHRNA7]) is linked to Calcium cation (relation type not given).
* 113653573 [HRC] binds trdn.
* 113653573 [HRC] binds atp2a2a group.
* phkg2 group (phkg2, phkg1a, phkb, phka1a, phka2) binds calm3a group (calm3a, calm2a, calm3b, calm1b, calml4a, calm2b, 113643141 [CALM]).
* calm3a group activates mylk4b group (mylk4b, mylkb, mylk2, mylk5, mylka, mylk3, mylk4a, 113659049 [MYLK]), pde1ca group (pde1ca, pde1a, pde1cb, 113643965 [PDE1]) and adcy1a group (adcy1b, adcy1a, adcy3a, adcy8, 113651668 [ADCY3], si:dkey-206f10.1).
* calm3a group is linked to Calcium cation (relation type not given).
* calm3a group binds nos1/113645314 [NOS2]/113645328 [NOS2].
* ppp3cca group (ppp3cca, ppp3ca, ppp3cb, ppp3ccb, ppp3r1a, ppp3r1b, 113657392 [PPP3C]) binds calm3a group.
* ppp3cca group activates nfatc1 group (nfatc1, nfatc2a, nfatc3a, nfatc3b, nfatc4, 113640328 [NFATC1], 113642927 [NFATC2]) and tfeb by dephosphorylation.
* camk1gb group (camk1gb, camk1a, camk1da, camk1db, camk1b, camk2b2, camk2g1, camk2a, camk2b1, camk2d1, camk2g2, camk2d2, camk4, si:ch73-60h1.1) binds calm3a group.
* egf group (egf, tgfa, pdgfbb, pdgfba, pdgfd, pdgfc, fgf1b, fgf2, fgf20a, fgf24, fgf6a, fgf20b, fgf8a, fgf5, fgf10a, fgf4, fgf17, fgf3, fgf6b, fgf16, fgf18b, fgf7, fgf18a, fgf22, fgf9, fgf8b, fgf19, fgf23, vegfaa, vegfab, vegfc, vegfd, ngfb, ngfa, hgfb, mst1, gdnfa, 113657065 [PDGFA], 125145935 [PDGFC_D], 113640947 [FGF], 113656565 [FGF], 113647442 [FGF21], 125139173 [FGF23], 113646948 [VEGFA]) activates egfra group (egfra, erbb2, erbb3b, erbb3a, erbb4a, pdgfra, pdgfrb, fgfr1a, fgfr2, fgfr3, fgfr4, kdrl, flt1, flt4, kdr, ntrk1, ntrk2b, ntrk2a, ntrk3a, ntrk3b, met, mst1ra, mst1rb, ret, 113648904 [ERBB4], 113639345 [FGFR2]).
* egfra group activates plcg1/plcg2.
* plcg1/plcg2 is linked to itpr1b group via D-myo-Inositol 1,4,5-trisphosphate.
* plcg1/plcg2 is linked to prkcaa group via Diacylglycerol.
* f2r group (f2r, bdkrb1, chrm1a, chrm1b, chrm2b, chrm2a, chrm3b, chrm3a, adra1ab, adra1aa, adra1ba, adra1bb, adra1d, hrh1, htr2aa, htr2b, htr2ab, htr2cl1, agtr1b, grpr, cckar, cckbra, cckbrb, cxcr4b, cxcr4a, ednrab, ednraa, ednrba, ntsr1, tacr1a, tacr2, tacr3l, tacr3a, avpr1aa, avpr1ab, oxtra, oxtrb, lhcgr, ptger1b, ptger1c, ptger3, ptgfr, tbxa2r, ptafr, trhra, trhr2, trhrb, ltb4r2b, ltb4r2a, cysltr1, cysltr3, cysltr2a, cysltr2b, grm1a, grm1b, grm5a, si:dkey-63b1.1, 113659287 [BDKRB2], 113659408 [BDKRB2], 113647491 [HTR2], 113635690 [EDNRB], 113653056 [TACR3], 113649966 [LHCGR], 113655809 [TRHR], 113640242 [CYSLTR1], 113637960 [GRM5]) activates gna11b group (gna11b, gna14a, 113641433 [GNAQ], 113657743 [GNA11], 113641424 [GNA14], 113657742 [GNA15]).
* gna11b group activates plcb3 group (plcb3, plcb1l, plcb2, plcb4a, 113644350 [PLCB], 113659779 [PLCB]).
* plcb3 group is linked to itpr1b group via D-myo-Inositol 1,4,5-trisphosphate.
* plcb3 group is linked to prkcaa group via Diacylglycerol.
* 113659468 [TRBV] activates plcg1/plcg2.
* 113640836 [IGH]/113645932 [IGH]/125138849 [IGH] activates plcg1/plcg2.
* plce1 is linked to itpr1b group via D-myo-Inositol 1,4,5-trisphosphate.
* plce1 is linked to prkcaa group via Diacylglycerol.
* plce1 is linked to 3',5'-Cyclic AMP (relation type not given).
* casq1b/casq2/113648744 [CASQ2] binds the complex of trdn + unm_hu7910 + ryr1a group.
* ptk2bb/ptk2ba is linked to Calcium cation (relation type not given).
* 113634204 [CD38]/113659789 [CD38] is linked to ryr1a group via Cyclic ADP-ribose.
* 113634204 [CD38]/113659789 [CD38] is linked to ATP and NADH (relation type not given).
* 113634204 [CD38]/113659789 [CD38] is linked to tpcn2 via Nicotinic acid adenine dinucleotide phosphate.
* tpcn2 is linked to Calcium cation (relation type not given).
* 113663689 [SPHK] is linked to Sphingosine 1-phosphate (relation type not given).
* 1-Phosphatidyl-1D-myo-inositol 3,5-bisphosphate is linked to tpcn2 and mcoln1a group (mcoln1a, mcoln1b, mcoln2, mcoln3b, 113640177 [MCOLN3]) (relation type not given).
* mcoln1a group is linked to Calcium cation (relation type not given).
* itpkb group (itpkb, itpkca, itpkcb, itpka) is linked to Calcium cation (relation type not given).

Genes
* unm_hu7910 (113657448): aspartate beta-hydroxylase [K00476; EC 1.14.11.16]
* phkg2 (113638930): phosphorylase kinase gamma subunit [K00871; EC 2.7.11.19]
* phkg1a (113652847): phosphorylase kinase gamma subunit [K00871; EC 2.7.11.19]
* mylk4b (113634351): myosin light chain kinase family member 4 isoform X1 [K00907; EC 2.7.11.18]
* mylkb (113634552): myosin light chain kinase, smooth muscle [K00907; EC 2.7.11.18]
* mylk2 (113635249): myosin light chain kinase 2, skeletal/cardiac muscle isoform X1 [K00907; EC 2.7.11.18]
* mylk5 (113652221): myosin light chain kinase, smooth muscle isoform X1 [K00907; EC 2.7.11.18]
* mylka (113654347): myosin light chain kinase, smooth muscle isoform X1 [K00907; EC 2.7.11.18]
* 113659049: myosin light chain kinase, smooth muscle-like isoform X1 [K00907; EC 2.7.11.18]
* mylk3 (113660635): myosin light chain kinase 3 [K00907; EC 2.7.11.18]
* mylk4a (113662245): myosin light chain kinase 2, skeletal/cardiac muscle isoform X1 [K00907; EC 2.7.11.18]
* itpkb (113637393): 1D-myo-inositol-triphosphate 3-kinase [K00911; EC 2.7.1.127]
* itpkca (113638689): 1D-myo-inositol-triphosphate 3-kinase [K00911; EC 2.7.1.127]
* itpkcb (113652273): 1D-myo-inositol-triphosphate 3-kinase [K00911; EC 2.7.1.127]
* itpka (113659464): 1D-myo-inositol-triphosphate 3-kinase [K00911; EC 2.7.1.127]
* plcg1 (113651828): 1-phosphatidylinositol 4,5-bisphosphate phosphodiesterase gamma-1 isoform X1 [K01116; EC 3.1.4.11]
* 113634204: ADP-ribosyl cyclase/cyclic ADP-ribose hydrolase 1-like [K01242; EC 3.2.2.6, 2.4.99.20]
* 113659789: ADP-ribosyl cyclase/cyclic ADP-ribose hydrolase 1 [K01242; EC 3.2.2.6, 2.4.99.20]
* calm3a (113642958): calmodulin 3a (phosphorylase kinase, delta) [K02183]
* 113643141: calglandulin-like [K02183]
* calm2a (113645009): calmodulin 2a (phosphorylase kinase, delta) [K02183]
* calm3b (113646907): calmodulin 3b (phosphorylase kinase, delta) [K02183]
* calm1b (113648007): calmodulin-1b [K02183]
* calml4a (113660606): calmodulin-like protein 4a isoform X1 [K02183]
* calm2b (113662667): calmodulin 2b, (phosphorylase kinase, delta) [K02183]
* ngfb (113642780): nerve growth factor [K02582]
* ngfa (113650714): neurotrophin-7 [K02582]
* prkcaa (113634425): protein kinase C, alpha, a isoform X2 [K02677; EC 2.7.11.13]
* prkcab (113639499): protein kinase C alpha type isoform X1 [K02677; EC 2.7.11.13]
* ntrk1 (113649760): neurotrophic tyrosine kinase receptor type 1 [K03176; EC 2.7.10.1]
* f2r (113637729): proteinase-activated receptor 1 [K03914]
* si:dkey-63b1.1 (113647977): B2 bradykinin receptor [K03916]
* 113659287: bradykinin receptor B2 [K03916]
* bdkrb1 (113659345): B1 bradykinin receptor [K03916]
* 113659408: bradykinin receptor B2 [K03916]
* chrm1a (113635845): muscarinic acetylcholine receptor M5 [K04129]
* chrm1b (113650928): muscarinic acetylcholine receptor M1 [K04129]
* chrm2b (113635571): muscarinic acetylcholine receptor M2 [K04130]
* chrm2a (113654072): muscarinic acetylcholine receptor M2a [K04130]
* chrm3b (113634086): muscarinic acetylcholine receptor M3 [K04131]
* chrm3a (113650986): muscarinic acetylcholine receptor M1 [K04131]
* chrm5b (113655591): muscarinic acetylcholine receptor M5b [K04133]
* chrm5a (113660311): muscarinic acetylcholine receptor M5a [K04133]
* adra1ab (113652926): alpha-1A adrenergic receptor [K04135]
* adra1aa (113656287): adrenoceptor alpha 1Aa [K04135]
* adra1ba (113644114): alpha-1A adrenergic receptor isoform X1 [K04136]
* adra1bb (113652943): adrenoceptor alpha 1Bb [K04136]
* adra1d (113650065): alpha-1D adrenergic receptor [K04137]
* adrb1 (113638958): beta-1 adrenergic receptor [K04141]
* adrb2a (113636097): adrenoceptor beta 2, surface a [K04142]
* adrb2b (113647516): adrenoceptor beta 2, surface b [K04142]
* adrb3a (113656172): adrenoceptor beta 3a isoform X2 [K04143]
* drd1b (113647566): dopamine receptor D1b [K04144]
* drd1a (113654879): D(1) dopamine receptor [K04144]
* hrh1 (125139438): histamine H1 receptor [K04149]
* hrh2b (113650362): histamine receptor H2b [K04150]
* hrh2a (113659937): histamine receptor H2a [K04150]
* htr2aa (113647330): 5-hydroxytryptamine receptor 2A [K04157]
* 113647491: 5-hydroxytryptamine receptor 2 [K04157]
* htr2b (113649627): 5-hydroxytryptamine receptor 2B [K04157]
* htr2ab (113651064): 5-hydroxytryptamine receptor 2A [K04157]
* htr2cl1 (113663181): 5-hydroxytryptamine (serotonin) receptor 2C, G protein-coupled-like 1 [K04157]
* htr4 (113636098): 5-hydroxytryptamine receptor 4 isoform X1 [K04160]
* si:dkey-247m21.3 (113638575): 5-hydroxytryptamine receptor 4 isoform X2 [K04160]
* 113650066: 5-hydroxytryptamine receptor 4 [K04160]
* htr5aa (113640392): 5-hydroxytryptamine (serotonin) receptor 5A, genome duplicate a [K04161]
* htr5ab (113649171): 5-hydroxytryptamine (serotonin) receptor 5A, genome duplicate b [K04161]
* htr6 (113658223): 5-hydroxytryptamine receptor 6 [K04162]
* htr7c (113653271): 5-hydroxytryptamine receptor 7 [K04163]
* htr7a (113662052): 5-hydroxytryptamine receptor 7 [K04163]
* 113662665: 5-hydroxytryptamine receptor 7 [K04163]
* agtr1b (113651178): type-1 angiotensin II receptor A [K04166]
* grpr (113657126): gastrin-releasing peptide receptor [K04169]
* cxcr4b (113653167): C-X-C chemokine receptor type 4b [K04189]
* cxcr4a (113663578): C-X-C chemokine receptor type 4a [K04189]
* cckar (113635130): cholecystokinin receptor type A [K04194]
* cckbra (113648952): cholecystokinin receptor-like [K04194]
* cckbrb (113654216): cholecystokinin A receptor [K04194]
* ednrab (113641838): endothelin receptor type Ab [K04197]
* ednraa (113663328): endothelin receptor type Aa [K04197]
* 113635690: endothelin receptor type B [K04198]
* ednrba (113648929): endothelin receptor Ba [K04198]
* ntsr1 (113641778): neurotensin receptor type 1 [K04211]
* tacr1a (113639850): tachykinin receptor 1a [K04222]
* tacr2 (113661092): substance-K receptor [K04223]
* tacr3l (113641422): tachykinin receptor 3-like [K04224]
* tacr3a (113650036): tachykinin receptor 3a [K04224]
* 113653056: tachykinin receptor 3 [K04224]
* avpr1aa (113639172): arginine vasopressin receptor 1Aa [K04226]
* avpr1ab (113645541): arginine vasopressin receptor 1Ab [K04226]
* oxtra (113642673): oxytocin receptor [K04229]
* oxtrb (113643084): oxytocin receptor b [K04229]
* 113649966: lutropin-choriogonadotropic hormone receptor [K04248]
* lhcgr (113655236): lutropin-choriogonadotropic hormone receptor [K04248]
* ptger1b (113639705): prostaglandin E receptor 1b (subtype EP1) [K04258]
* ptger1c (113652902): prostaglandin E receptor 1c (subtype EP1) [K04258]
* ptger3 (113649576): prostaglandin E2 receptor EP3 subtype [K04260]
* ptgfr (113657881): prostaglandin F2-alpha receptor [K04262]
* tbxa2r (113650984): thromboxane A2 receptor [K04264]
* adora2ab (113638676): adenosine A2a receptor b [K04266]
* 113651732: adenosine receptor A2b [K04267]
* adora2b (113663379): adenosine receptor A2b [K04267]
* ptafr (113651317): platelet-activating factor receptor [K04279]
* trhra (113644301): thyrotropin-releasing hormone receptor [K04282]
* trhr2 (113652392): thyrotropin releasing hormone receptor 2 [K04282]
* 113655809: thyrotropin-releasing hormone receptor [K04282]
* trhrb (113661538): thyrotropin-releasing hormone receptor b [K04282]
* ltb4r2b (113647057): leukotriene B4 receptor 2b isoform X2 [K04297]
* ltb4r2a (113649929): leukotriene B4 receptor 2a [K04297]
* cysltr1 (113635676): cysteinyl leukotriene receptor 1 isoform X1 [K04322]
* 113640242: cysteinyl leukotriene receptor 1 [K04322]
* cysltr3 (113642758): cysteinyl leukotriene receptor 2 [K04322]
* cysltr2a (113634927): cysteinyl leukotriene receptor 2 [K04323]
* cysltr2b (113642433): cysteinyl leukotriene receptor 2 isoform X1 [K04323]
* cacna1ab (113647092): voltage-dependent calcium channel P/Q type alpha-1A [K04344]
* cacna1aa (113662432): voltage-dependent calcium channel P/Q type alpha-1A [K04344]
* prkacab (113636363): cAMP-dependent protein kinase catalytic subunit alpha isoform X1 [K04345; EC 2.7.11.11]
* prkacbb (113650557): cAMP-dependent protein kinase catalytic subunit beta isoform X1 [K04345; EC 2.7.11.11]
* prkacba (113651591): protein kinase, cAMP-dependent, catalytic, beta a isoform X1 [K04345; EC 2.7.11.11]
* prkacaa (113661955): protein kinase, cAMP-dependent, catalytic, alpha, genome duplicate a isoform X1 [K04345; EC 2.7.11.11]
* ppp3cca (113638993): protein phosphatase 3, catalytic subunit, gamma isozyme, a isoform X1 [K04348; EC 3.1.3.16]
* ppp3ca (113651935): serine/threonine-protein phosphatase 2B catalytic subunit alpha isoform isoform X1 [K04348; EC 3.1.3.16]
* ppp3cb (113654962): serine/threonine-protein phosphatase 2B catalytic subunit beta isoform isoform X1 [K04348; EC 3.1.3.16]
* 113657392: serine/threonine-protein phosphatase 2B catalytic subunit [K04348; EC 3.1.3.16]
* ppp3ccb (113660919): protein phosphatase 3, catalytic subunit, gamma isozyme, b isoform X1 [K04348; EC 3.1.3.16]
* egf (113648177): pro-epidermal growth factor [K04357]
* fgf20a (113635412): fibroblast growth factor 20a [K04358]
* fgf24 (113635618): fibroblast growth factor 24 [K04358]
* fgf6a (113635694): fibroblast growth factor 6a [K04358]
* fgf20b (113636014): fibroblast growth factor 20b [K04358]
* fgf8a (113636256): fibroblast growth factor 8 isoform X1 [K04358]
* fgf5 (113637749): fibroblast growth factor 5 [K04358]
* fgf10a (113638576): fibroblast growth factor 10a [K04358]
* 113640947: fibroblast growth factor 4-like [K04358]
* fgf4 (113646668): fibroblast growth factor 4 [K04358]
* fgf17 (113646694): fibroblast growth factor 17 isoform X2 [K04358]
* fgf3 (113646745): fibroblast growth factor 3 [K04358]
* fgf6b (113647387): fibroblast growth factor 6b [K04358]
* fgf16 (113647697): fibroblast growth factor 16 [K04358]
* fgf18b (113650217): fibroblast growth factor 18b [K04358]
* fgf7 (113650429): fibroblast growth factor 7 [K04358]
* fgf18a (113654854): fibroblast growth factor 18a [K04358]
* 113656565: fibroblast growth factor 22-like [K04358]
* fgf22 (113657725): fibroblast growth factor 22 [K04358]
* fgf9 (113660859): fibroblast growth factor 4A [K04358]
* fgf8b (113663868): fibroblast growth factor 8b [K04358]
* pdgfbb (113638132): uncharacterized protein pdgfbb isoform X1 [K04359]
* 113657065: platelet-derived growth factor subunit A isoform X1 [K04359]
* ntrk2b (113641793): neurotrophic tyrosine kinase receptor type 2 [K04360; EC 2.7.10.1]
* ntrk2a (113656183): neurotrophic tyrosine kinase receptor type 2 [K04360; EC 2.7.10.1]
* egfra (113655514): epidermal growth factor receptor isoform X1 [K04361; EC 2.7.10.1]
* fgfr1a (113656143): fibroblast growth factor receptor 1-A isoform X1 [K04362; EC 2.7.10.1]
* pdgfra (113642582): platelet-derived growth factor receptor alpha isoform X1 [K04363; EC 2.7.10.1]
* 113640328: nuclear factor of activated T-cells, cytoplasmic 1-like isoform X1 [K04446]
* nfatc1 (113661655): nuclear factor of activated T-cells, cytoplasmic 1 isoform X1 [K04446]
* camk2b2 (113638374): calcium/calmodulin-dependent protein kinase (CaM kinase) II [K04515; EC 2.7.11.17]
* camk2g1 (113638978): calcium/calmodulin-dependent protein kinase (CaM kinase) II [K04515; EC 2.7.11.17]
* camk2a (113650185): calcium/calmodulin-dependent protein kinase (CaM kinase) II [K04515; EC 2.7.11.17]
* camk2b1 (113653404): calcium/calmodulin-dependent protein kinase (CaM kinase) II [K04515; EC 2.7.11.17]
* camk2d1 (113657429): calcium/calmodulin-dependent protein kinase (CaM kinase) II [K04515; EC 2.7.11.17]
* camk2g2 (113661110): calcium/calmodulin-dependent protein kinase (CaM kinase) II [K04515; EC 2.7.11.17]
* camk2d2 (113661788): calcium/calmodulin-dependent protein kinase (CaM kinase) II [K04515; EC 2.7.11.17]
* grm1a (113643380): metabotropic glutamate receptor 1 isoform X1 [K04603]
* grm1b (113659571): metabotropic glutamate receptor 1b isoform X1 [K04603]
* 113637960: metabotropic glutamate receptor 5 [K04604]
* grm5a (113659177): glutamate receptor, metabotropic 5a [K04604]
* gnas (113643019): guanine nucleotide-binding protein G(s) subunit alpha [K04632]
* 113658500: guanine nucleotide-binding protein G(s) subunit alpha [K04632]
* gnal2 (113648597): guanine nucleotide-binding protein G(olf) subunit alpha [K04633]
* gnal (113659700): guanine nucleotide-binding protein G(olf) subunit alpha [K04633]
* 113641433: guanine nucleotide-binding protein G(q) subunit alpha [K04634]
* gna11b (113645165): guanine nucleotide-binding protein subunit alpha-11 [K04635]
* 113657743: guanine nucleotide-binding protein subunit alpha-11 [K04635]
* 113641424: guanine nucleotide-binding protein subunit alpha-14 [K04636]
* gna14a (113656270): guanine nucleotide-binding protein subunit alpha-14 [K04636]
* 113657742: guanine nucleotide-binding protein subunit alpha-15 [K04637]
* 113663689: sphingosine kinase 1 [K04718; EC 2.7.1.91]
* chrna8 (113635477): neuronal acetylcholine receptor subunit alpha-7 [K04809]
* 113639216: nicotinic acetylcholine receptor alpha-7 [K04809]
* chrna11 (113641349): cholinergic receptor, nicotinic, alpha 11 isoform X2 [K04809]
* chrna7a (113646761): neuronal acetylcholine receptor subunit alpha-7a isoform X1 [K04809]
* cacna1bb (113640060): voltage-dependent calcium channel N type alpha-1B [K04849]
* cacna1ba (113653329): voltage-dependent calcium channel N type alpha-1B [K04849]
* cacna1c (113663733): voltage-dependent calcium channel L type alpha-1C [K04850]
* cacna1da (113637037): voltage-dependent calcium channel L type alpha-1D [K04851]
* cacna1db (113655977): voltage-dependent calcium channel L type alpha-1D [K04851]
* cacna1ea (113648205): voltage-dependent calcium channel R type alpha-1E [K04852]
* cacna1eb (113658414): voltage-dependent calcium channel R type alpha-1E [K04852]
* cacna1fb (113656188): voltage-dependent calcium channel L type alpha-1F [K04853]
* cacna1fa (113656253): voltage-dependent calcium channel L type alpha-1F [K04853]
* cacna1g (113637186): voltage-dependent calcium channel T type alpha-1G [K04854]
* cacna1ha (113643992): voltage-dependent calcium channel T type alpha-1H [K04855]
* cacna1ia (113634601): voltage-dependent calcium channel T type alpha-1I [K04856]
* 113647309: voltage-dependent calcium channel T type alpha-1I [K04856]
* cacna1sa (113648899): voltage-dependent calcium channel L type alpha-1S [K04857]
* cacna1sb (113656001): voltage-dependent calcium channel L type alpha-1S [K04857]
* itpr1b (113647180): inositol 1,4,5-trisphosphate receptor type 1 isoform X1 [K04958]
* itpr1a (113651639): inositol 1,4,5-trisphosphate receptor type 1 [K04958]
* itpr2 (113652405): inositol 1,4,5-trisphosphate receptor type 2 isoform X1 [K04959]
* itpr3 (113655915): inositol 1,4,5-trisphosphate receptor type 3 [K04960]
* ryr1a (113650233): ryanodine receptor 1 [K04961]
* 113650773: ryanodine receptor 1 [K04961]
* ryr2a (113634052): ryanodine receptor 2 [K04962]
* ryr2b (113635077): ryanodine receptor 2 [K04962]
* ryr3 (113655587): ryanodine receptor 3 [K04963]
* 113660277: ryanodine receptor 3 [K04963]
* mcoln1a (113648665): mucolipin 1 [K04992]
* mcoln1b (113650477): mucolipin 1 [K04992]
* mcoln2 (113658954): mucolipin 2 [K04993]
* mcoln3b (113639201): mucolipin 3 [K04994]
* 113640177: mucolipin 3 [K04994]
* erbb2 (113650671): receptor tyrosine-protein kinase erbB-2 isoform X1 [K05083; EC 2.7.10.1]
* erbb3b (113641914): receptor tyrosine-protein kinase erbB-3 [K05084; EC 2.7.10.1]
* erbb3a (113642925): receptor tyrosine-protein kinase erbB-3 [K05084; EC 2.7.10.1]
* 113648904: receptor tyrosine-protein kinase erbB-4 [K05085; EC 2.7.10.1]
* erbb4a (113649035): receptor tyrosine-protein kinase erbB-4 [K05085; EC 2.7.10.1]
* pdgfrb (113654892): platelet-derived growth factor receptor beta isoform X1 [K05089; EC 2.7.10.1]
* 113639345: ephrin type-A receptor 4a-like [K05093; EC 2.7.10.1]
* fgfr2 (113655309): fibroblast growth factor receptor 2 isoform X1 [K05093; EC 2.7.10.1]
* fgfr3 (113645004): fibroblast growth factor receptor 3 isoform X1 [K05094; EC 2.7.10.1]
* fgfr4 (113662459): fibroblast growth factor receptor 4 isoform X1 [K05095; EC 2.7.10.1]
* kdrl (113635850): FMS-like tyrosine kinase 1 [K05096; EC 2.7.10.1]
* flt1 (113661270): FMS-like tyrosine kinase 1 [K05096; EC 2.7.10.1]
* flt4 (113647667): FMS-like tyrosine kinase 4 [K05097; EC 2.7.10.1]
* kdr (113642586): vascular endothelial growth factor receptor 2 [K05098; EC 2.7.10.1]
* met (113651488): proto-oncogene tyrosine-protein kinase Met [K05099; EC 2.7.10.1]
* mst1ra (113643033): macrophage-stimulating protein receptor isoform X1 [K05100; EC 2.7.10.1]
* mst1rb (113647174): macrophage-stimulating protein receptor [K05100; EC 2.7.10.1]
* ntrk3a (113648204): neurotrophic tyrosine kinase, receptor type 3 [K05101; EC 2.7.10.1]
* ntrk3b (113653158): neurotrophic tyrosine kinase, receptor type 3 [K05101; EC 2.7.10.1]
* ret (113636332): proto-oncogene tyrosine-protein kinase Ret [K05126; EC 2.7.10.1]
* grin1a (113646465): glutamate receptor ionotropic, NMDA 1a isoform X4 [K05208]
* grin1b (113653374): glutamate receptor ionotropic, NMDA 1b isoform X1 [K05208]
* grin2ab (113640509): glutamate receptor ionotropic, NMDA 2A [K05209]
* grin2aa (113649204): glutamate receptor ionotropic, NMDA 2A isoform X1 [K05209]
* grin2ba (113640112): glutamate receptor ionotropic, NMDA 2B [K05210]
* grin2bb (113649049): glutamate receptor, ionotropic, N-methyl D-aspartate 2B, genome duplicate b isoform X1 [K05210]
* grin2cb (113638904): glutamate receptor ionotropic, NMDA 2C [K05211]
* grin2ca (113639672): glutamate receptor, ionotropic, N-methyl D-aspartate 2Ca [K05211]
* grin2da (113641362): glutamate receptor ionotropic, NMDA 2D [K05212]
* grin2db (113641958): glutamate receptor ionotropic, NMDA 2D [K05212]
* grin3a (113639260): glutamate receptor ionotropic, NMDA 3A [K05213]
* grin3ba (113638011): glutamate receptor ionotropic, NMDA 3B isoform X1 [K05214]
* grin3bb (113657660): glutamate receptor ionotropic, NMDA 3B [K05214]
* p2rx1 (113637249): P2X purinoceptor 1 isoform X1 [K05215]
* p2rx2 (113653388): P2X purinoceptor 2 [K05216]
* p2rx3b (113642368): P2X purinoceptor 3b [K05217]
* p2rx3a (113647689): P2X purinoceptor 3a [K05217]
* p2rx4a (113634521): P2X purinoceptor 4a isoform X1 [K05218]
* p2rx5 (113634169): P2X purinoceptor 5 isoform X1 [K05219]
* p2rx8 (113636705): purinergic receptor P2X, ligand-gated ion channel, 8 [K05219]
* vegfaa (113637314): vascular endothelial growth factor A-A isoform X1 [K05448]
* vegfab (113645726): vascular endothelial growth factor Ab isoform X1 [K05448]
* 113646948: snake venom vascular endothelial growth factor toxin HF isoform X1 [K05448]
* vegfc (113642545): vascular endothelial growth factor C/D [K05449]
* vegfd (113656936): vascular endothelial growth factor C/D [K05449]
* pdgfd (113637943): platelet-derived growth factor D isoform X1 [K05450]
* pdgfc (113652952): platelet-derived growth factor C [K05450]
* 125145935: platelet-derived growth factor D-like [K05450]
* gdnfa (113638316): glial cell derived neurotrophic factor [K05452]
* hgfb (113652610): hepatocyte growth factor [K05460]
* drd5a (113659222): D(1) dopamine receptor [K05840]
* 113662051: dopamine receptor D5 [K05840]
* slc8a2b (113637813): sodium/calcium exchanger 2b isoform X1 [K05849]
* slc8a4b (113640336): solute carrier family 8 member 4b [K05849]
* slc8a1a (113647035): sodium/calcium exchanger 1a isoform X1 [K05849]
* slc8a3 (113648362): sodium/calcium exchanger 3 isoform X1 [K05849]
* slc8a4a (113662091): solute carrier family 8 member 4a isoform X2 [K05849]
* slc8a2a (113662874): sodium/calcium exchanger 2a isoform X1 [K05849]
* atp2b1b (113635557): P-type Ca2+ transporter type 2B [K05850; EC 7.2.2.10]
* atp2b4 (113641576): P-type Ca2+ transporter type 2B [K05850; EC 7.2.2.10]
* atp2b1a (113651555): P-type Ca2+ transporter type 2B [K05850; EC 7.2.2.10]
* atp2b2 (113655138): P-type Ca2+ transporter type 2B [K05850; EC 7.2.2.10]
* atp2b3b (113658280): P-type Ca2+ transporter type 2B [K05850; EC 7.2.2.10]
* pln1 (113648303): cardiac phospholamban [K05852]
* 113651075: cardiac phospholamban-like [K05852]
* atp2a2a (113634278): P-type Ca2+ transporter type 2A [K05853; EC 7.2.2.10]
* si:dkey-28b4.8 (113642445): P-type Ca2+ transporter type 2A [K05853; EC 7.2.2.10]
* atp2a2b (113646427): P-type Ca2+ transporter type 2A [K05853; EC 7.2.2.10]
* atp2a1l (113650682): P-type Ca2+ transporter type 2A [K05853; EC 7.2.2.10]
* atp2a1 (113652218): P-type Ca2+ transporter type 2A [K05853; EC 7.2.2.10]
* atp2a3 (113654800): P-type Ca2+ transporter type 2A [K05853; EC 7.2.2.10]
* plcd1b (113640377): 1-phosphatidylinositol 4,5-bisphosphate phosphodiesterase delta-1b isoform X2 [K05857; EC 3.1.4.11]
* plcd4a (113651879): 1-phosphatidylinositol 4,5-bisphosphate phosphodiesterase delta-4 [K05857; EC 3.1.4.11]
* plcd3a (113652161): 1-phosphatidylinositol 4,5-bisphosphate phosphodiesterase delta-3-A [K05857; EC 3.1.4.11]
* plcd4b (113654161): 1-phosphatidylinositol 4,5-bisphosphate phosphodiesterase delta-4 [K05857; EC 3.1.4.11]
* plcd1a (113660920): 1-phosphatidylinositol 4,5-bisphosphate phosphodiesterase delta-1a isoform X1 [K05857; EC 3.1.4.11]
* plcd3b (113662692): 1-phosphatidylinositol 4,5-bisphosphate phosphodiesterase delta-3-A isoform X1 [K05857; EC 3.1.4.11]
* plcb3 (113640335): 1-phosphatidylinositol 4,5-bisphosphate phosphodiesterase beta-3 isoform X1 [K05858; EC 3.1.4.11]
* 113644350: 1-phosphatidylinositol 4,5-bisphosphate phosphodiesterase beta-4 isoform X1 [K05858; EC 3.1.4.11]
* plcb1l (113644351): 1-phosphatidylinositol 4,5-bisphosphate phosphodiesterase beta-1 isoform X1 [K05858; EC 3.1.4.11]
* plcb2 (113659355): 1-phosphatidylinositol 4,5-bisphosphate phosphodiesterase beta-2 [K05858; EC 3.1.4.11]
* plcb4a (113659633): 1-phosphatidylinositol 4,5-bisphosphate phosphodiesterase beta-4 isoform X1 [K05858; EC 3.1.4.11]
* 113659779: 1-phosphatidylinositol 4,5-bisphosphate phosphodiesterase beta-1 isoform X1 [K05858; EC 3.1.4.11]
* plcg2 (113652640): 1-phosphatidylinositol 4,5-bisphosphate phosphodiesterase gamma-2 [K05859; EC 3.1.4.11]
* plce1 (113653556): 1-phosphatidylinositol 4,5-bisphosphate phosphodiesterase epsilon-1 isoform X2 [K05860; EC 3.1.4.11]
* 113634424: ADP\/ATP translocase 2-like isoform X1 [K05863]
* slc25a4 (113635425): ADP\/ATP translocase 1 [K05863]
* slc25a5 (113636107): ADP\/ATP translocase 2 [K05863]
* si:dkey-251i10.1 (113650877): ADP\/ATP translocase 2 [K05863]
* slc25a6 (113654404): ADP\/ATP translocase 3 [K05863]
* tnnc1b (113658264): troponin C, slow skeletal and cardiac muscles [K05865]
* camk4 (113640876): calcium/calmodulin-dependent protein kinase IV [K05869; EC 2.7.11.17]
* si:ch73-60h1.1 (113657709): calcium/calmodulin-dependent protein kinase IV [K05869; EC 2.7.11.17]
* ptk2bb (113644777): focal adhesion kinase 2 [K05871; EC 2.7.10.2]
* ptk2ba (113659549): focal adhesion kinase 2 [K05871; EC 2.7.10.2]
* ppp3r1a (113655318): calcineurin subunit B type 1 [K06268]
* ppp3r1b (113663658): calcineurin subunit B type 1b [K06268]
* 113640836: immunoglobulin alpha-2 heavy chain-like [K06856]
* 113645932: Ig heavy chain Mem5-like [K06856]
* 125138849: uncharacterized protein LOC125138849 [K06856]
* phkb (113634107): phosphorylase kinase alpha/beta subunit [K07190]
* phka1a (113635167): phosphorylase kinase alpha/beta subunit [K07190]
* phka2 (113657783): phosphorylase kinase alpha/beta subunit [K07190]
* adcy1b (113662326): adenylate cyclase type 1b [K08041; EC 4.6.1.1]
* adcy1a (113663988): adenylate cyclase type 1 isoform X1 [K08041; EC 4.6.1.1]
* adcy2b (113634724): adenylate cyclase type 2b isoform X1 [K08042; EC 4.6.1.1]
* adcy2a (113662752): adenylate cyclase type 2 isoform X1 [K08042; EC 4.6.1.1]
* adcy3a (113644807): adenylate cyclase type 3 isoform X1 [K08043; EC 4.6.1.1]
* 113651668: adenylate cyclase type 3-like isoform X1 [K08043; EC 4.6.1.1]
* 113635544: adenylate cyclase type 4-like [K08044; EC 4.6.1.1]
* adcy7 (113648472): adenylate cyclase type 7 isoform X1 [K08047; EC 4.6.1.1]
* adcy8 (113637307): adenylate cyclase type 8 isoform X1 [K08048; EC 4.6.1.1]
* si:dkey-206f10.1 (113648313): adenylate cyclase type 8 [K08048; EC 4.6.1.1]
* adcy9a (113657013): adenylate cyclase type 9 [K08049; EC 4.6.1.1]
* tgfa (113642824): transforming growth factor, alpha [K08774]
* camk1gb (113642034): calcium/calmodulin-dependent protein kinase I [K08794; EC 2.7.11.17]
* camk1a (113642705): calcium/calmodulin-dependent protein kinase I [K08794; EC 2.7.11.17]
* camk1da (113645716): calcium/calmodulin-dependent protein kinase I [K08794; EC 2.7.11.17]
* camk1db (113653930): calcium/calmodulin-dependent protein kinase I [K08794; EC 2.7.11.17]
* camk1b (113661878): calcium/calmodulin-dependent protein kinase I [K08794; EC 2.7.11.17]
* 113634819: peptidyl-prolyl cis-trans isomerase A-like [K09565; EC 5.2.1.8]
* ppifa (113639790): peptidylprolyl isomerase Fa [K09565; EC 5.2.1.8]
* 125145355: peptidyl-prolyl cis-trans isomerase A-like [K09565; EC 5.2.1.8]
* 113659468: T-cell receptor beta chain V region [K10785]
* nos1 (113653396): nitric oxide synthase, brain isoform X2 [K13240; EC 1.14.13.39]
* 113645314: nitric-oxide synthase, inducible [K13241; EC 1.14.13.39]
* 113645328: nitric-oxide synthase, inducible [K13241; EC 1.14.13.39]
* 113643965: calcium/calmodulin-dependent 3',5'-cyclic nucleotide phosphodiesterase 1B-like isoform X1 [K13755; EC 3.1.4.17]
* pde1ca (113644577): calcium/calmodulin-dependent 3',5'-cyclic nucleotide phosphodiesterase 1A isoform X1 [K13755; EC 3.1.4.17]
* pde1a (113653156): calcium/calmodulin-dependent 3',5'-cyclic nucleotide phosphodiesterase 1A isoform X1 [K13755; EC 3.1.4.17]
* pde1cb (113655542): calcium/calmodulin-dependent 3',5'-cyclic nucleotide phosphodiesterase 1A isoform X1 [K13755; EC 3.1.4.17]
* tpcn2 (113646767): two pore calcium channel protein 2 [K14077]
* 113634812: voltage-dependent anion-selective channel protein 2-like isoform X1 [K15040]
* vdac2 (113639914): voltage-dependent anion-selective channel protein 2 [K15040]
* 113638373: voltage-dependent anion-selective channel protein 2-like [K15041]
* 113638426: voltage-dependent anion-selective channel protein 2-like [K15041]
* tfeb (113641533): transcription factor EB isoform X1 [K15590]
* orai1b (113639366): calcium release-activated calcium channel protein 1 [K16056]
* orai1a (113658547): calcium release-activated calcium channel protein 1 isoform X1 [K16056]
* orai2 (113663452): protein orai-2 [K16057]
* stim1a (113645177): stromal interaction molecule 1a isoform X1 [K16059]
* stim1b (113649158): stromal interaction molecule 1b isoform X1 [K16059]
* nfatc2a (113642003): nuclear factor of activated T-cells, cytoplasmic 2 isoform X2 [K17332]
* 113642927: nuclear factor of activated T-cells, cytoplasmic 2 isoform X1 [K17332]
* nfatc3a (113636730): nuclear factor of activated T-cells, cytoplasmic 3 isoform X1 [K17333]
* nfatc3b (113660022): nuclear factor of activated T-cells, cytoplasmic 3 isoform X3 [K17333]
* nfatc4 (113647044): nuclear factor of activated T-cells, cytoplasmic 4 isoform X1 [K17334]
* pdgfba (113657120): uncharacterized protein si:ch211-79m20.1 isoform X1 [K17386]
* stim2b (113635153): stromal interaction molecule 2 [K18196]
* stim2a (113648194): stromal interaction molecule 2 isoform X1 [K18196]
* fgf1b (125139862): fibroblast growth factor 1b [K18496]
* fgf2 (113659263): fibroblast growth factor 2 [K18497]
* prkcba (113640400): classical protein kinase C beta type [K19662; EC 2.7.11.13]
* prkcbb (113659158): classical protein kinase C beta type [K19662; EC 2.7.11.13]
* prkcg (113643727): classical protein kinase C gamma type [K19663; EC 2.7.11.13]
* mcu (113655422): calcium uniporter protein, mitochondrial isoform X1 [K20858]
* fgf23 (113647436): fibroblast growth factor 23 [K22428]
* 125139173: uncharacterized protein LOC125139173 isoform X1 [K22428]
* 113647442: fibroblast growth factor 19-like [K22429]
* fgf19 (113646749): fibroblast growth factor 19 [K22603]
* 113637956: sarcolipin [K22642]
* mst1 (113643107): hepatocyte growth factor-like protein isoform X1 [K23441]
* casq2 (113639794): calsequestrin 2 [K23445]
* 113648744: calsequestrin 2 [K23445]
* trdn (113648232): triadin [K23449]
* 113653573: sarcoplasmic reticulum histidine-rich calcium-binding protein [K23450]
* casq1b (113635542): calsequestrin 1 [K23468]
